Organism: Leptospira santarosai str. MOR084. Proteins placed by automatic annotation (unreviewed entries).

Member: glutathione gamma-glutamate hydrolase (EC 3.4.19.13); gamma-glutamyltransferase (EC 2.3.2.2). Genes: ggt (LEP1GSC179_0337, A0A0E2BAJ4)
  an S-substituted glutathione + H2O = an S-substituted L-cysteinylglycine + L-glutamate [RHEA:59468]
  glutathione + H2O = L-cysteinylglycine + L-glutamate [RHEA:28807]
  an N-terminal (5-L-glutamyl)-[peptide] + an alpha-amino acid = 5-L-glutamyl amino acid + an N-terminal L-alpha-aminoacyl-[peptide] [RHEA:23904]

Pathway: glutathione metabolism (sulfur metabolism) in Leptospira santarosai str. MOR084.
